Organism: Aegilops tauschii
Source: MapMan bin assignment (PLAZA 5.0)

Genes assigned to this bin (5):
AET2Gv20886200, AET7Gv20160600, AET5Gv21029100, AET5Gv21027300, AET5Gv21027500

MapMan bin: Chromatin organisation > chromatin structure > DNA bridging > linker histone (H1)
Identifier: 12.1.2.1
Parent bin: Chromatin organisation > chromatin structure > DNA bridging
